# Purine metabolism - Rubrobacter tropicus
KEGG pathway rub00230
Organism: Rubrobacter tropicus (Prokaryotes > Bacteria > Actinomycetota > Rubrobacter)
The steps and any description are KEGG's general ones. This genome's genes are matched to them by orthology.
Class: Metabolism > Nucleotide metabolism

De novo purine biosynthesis, PRPP + glutamine => IMP (module M00048, complete in this genome)
1. 5-Phospho-alpha-D-ribose 1-diphosphate + L-Glutamine => 5-Phosphoribosylamine. 5-Phosphoribosylamine + Diphosphate + L-Glutamate <=> L-Glutamine + 5-Phospho-alpha-D-ribose 1-diphosphate + H2O (R01072, EC 2.4.2.14). Catalysed by amidophosphoribosyltransferase: purF (GBA63_07360).
2. 5-Phosphoribosylamine => 5'-Phosphoribosylglycinamide. ATP + 5-Phosphoribosylamine + Glycine <=> ADP + Orthophosphate + 5'-Phosphoribosylglycinamide (R04144, EC 6.3.4.13). Catalysed by phosphoribosylamine---glycine ligase: purD (GBA63_07315).
3. 5'-Phosphoribosylglycinamide => 5'-Phosphoribosyl-N-formylglycinamide. 10-Formyltetrahydrofolate + 5'-Phosphoribosylglycinamide <=> Tetrahydrofolate + 5'-Phosphoribosyl-N-formylglycinamide (R04325, EC 2.1.2.2). Catalysed by phosphoribosylglycinamide formyltransferase 1: purN (GBA63_07375).
4. 5'-Phosphoribosyl-N-formylglycinamide => 2-(Formamido)-N1-(5'-phosphoribosyl)acetamidine. ATP + 5'-Phosphoribosyl-N-formylglycinamide + L-Glutamine + H2O <=> ADP + Orthophosphate + 2-(Formamido)-N1-(5'-phosphoribosyl)acetamidine + L-Glutamate (R04463, EC 6.3.5.3). Catalysed by phosphoribosylformylglycinamidine synthase subunit PurS: purS (GBA63_07340); phosphoribosylformylglycinamidine synthase subunit PurQ / glutaminase: purQ (GBA63_07345); phosphoribosylformylglycinamidine synthase subunit PurL: purL (GBA63_07350).
5. 2-(Formamido)-N1-(5'-phosphoribosyl)acetamidine => Aminoimidazole ribotide. ATP + 2-(Formamido)-N1-(5'-phosphoribosyl)acetamidine <=> ADP + Orthophosphate + Aminoimidazole ribotide (R04208, EC 6.3.3.1). Catalysed by phosphoribosylformylglycinamidine cyclo-ligase: GBA63_07370.
6. Aminoimidazole ribotide => 5-Carboxyamino-1-(5-phospho-D-ribosyl)imidazole. ATP + Aminoimidazole ribotide + HCO3- <=> ADP + Orthophosphate + 5-Carboxyamino-1-(5-phospho-D-ribosyl)imidazole (R07404, EC 6.3.4.18). Catalysed by 5-(carboxyamino)imidazole ribonucleotide synthase: GBA63_00555.
7. 5-Carboxyamino-1-(5-phospho-D-ribosyl)imidazole <=> 1-(5-Phospho-D-ribosyl)-5-amino-4-imidazolecarboxylate (R07405, EC 5.4.99.18). Catalysed by 5-(carboxyamino)imidazole ribonucleotide mutase: purE (GBA63_00550), purE (GBA63_07320).
8. 1-(5-Phospho-D-ribosyl)-5-amino-4-imidazolecarboxylate <=> 1-(5'-Phosphoribosyl)-5-amino-4-(N-succinocarboxamide)-imidazole. ATP + 1-(5-Phospho-D-ribosyl)-5-amino-4-imidazolecarboxylate + L-Aspartate <=> ADP + Orthophosphate + 1-(5'-Phosphoribosyl)-5-amino-4-(N-succinocarboxamide)-imidazole (R04591, EC 6.3.2.6). Catalysed by phosphoribosylaminoimidazole-succinocarboxamide synthase: GBA63_07335.
9. 1-(5'-Phosphoribosyl)-5-amino-4-(N-succinocarboxamide)-imidazole <=> 1-(5'-Phosphoribosyl)-5-amino-4-imidazolecarboxamide. 1-(5'-Phosphoribosyl)-5-amino-4-(N-succinocarboxamide)-imidazole <=> Fumarate + 1-(5'-Phosphoribosyl)-5-amino-4-imidazolecarboxamide (R04559, EC 4.3.2.2). Catalysed by adenylosuccinate lyase: GBA63_07330.
10. 1-(5'-Phosphoribosyl)-5-amino-4-imidazolecarboxamide => 1-(5'-Phosphoribosyl)-5-formamido-4-imidazolecarboxamide. 10-Formyltetrahydrofolate + 1-(5'-Phosphoribosyl)-5-amino-4-imidazolecarboxamide <=> Tetrahydrofolate + 1-(5'-Phosphoribosyl)-5-formamido-4-imidazolecarboxamide (R04560, EC 2.1.2.3). Catalysed by phosphoribosylaminoimidazolecarboxamide formyltransferase / IMP cyclohydrolase: purH (GBA63_07380).
11. 1-(5'-Phosphoribosyl)-5-formamido-4-imidazolecarboxamide <=> IMP. IMP + H2O <=> 1-(5'-Phosphoribosyl)-5-formamido-4-imidazolecarboxamide (R01127, EC 3.5.4.10). Catalysed by phosphoribosylaminoimidazolecarboxamide formyltransferase / IMP cyclohydrolase: purH.

Guanine ribonucleotide biosynthesis, IMP => GDP,GTP (module M00050, complete in this genome)
1. IMP => Xanthosine 5'-phosphate. IMP + NAD+ + H2O <=> Xanthosine 5'-phosphate + NADH + H+ (R01130, EC 1.1.1.205). Catalysed by IMP dehydrogenase: GBA63_06310, GBA63_07510.
2. Xanthosine 5'-phosphate => GMP. ATP + Xanthosine 5'-phosphate + Ammonia <=> AMP + Diphosphate + GMP (R01230, EC 6.3.5.2). Catalysed by GMP synthase (glutamine-hydrolysing): guaA (GBA63_06315). Alternatively: ATP + Xanthosine 5'-phosphate + L-Glutamine + H2O <=> AMP + Diphosphate + GMP + L-Glutamate (R01231, EC 6.3.5.2). Catalysed by GMP synthase (glutamine-hydrolysing): guaA.
3. GMP <=> GDP. ATP + GMP <=> ADP + GDP (R00332, EC 2.7.4.8). Catalysed by guanylate kinase: GBA63_10570.
4. GDP <=> GTP. ATP + GDP <=> ADP + GTP (R00330, EC 2.7.4.6). Catalysed by nucleoside-diphosphate kinase: GBA63_11025.

Adenine ribonucleotide biosynthesis, IMP => ADP,ATP (module M00049, complete in this genome)
1. IMP => N6-(1,2-Dicarboxyethyl)-AMP. GTP + IMP + L-Aspartate <=> GDP + Orthophosphate + N6-(1,2-Dicarboxyethyl)-AMP (R01135, EC 6.3.4.4). Catalysed by adenylosuccinate synthase: GBA63_07310.
2. N6-(1,2-Dicarboxyethyl)-AMP => AMP. N6-(1,2-Dicarboxyethyl)-AMP <=> Fumarate + AMP (R01083, EC 4.3.2.2). Catalysed by adenylosuccinate lyase: GBA63_07330.
3. AMP <=> ADP. ATP + AMP <=> 2 ADP (R00127, EC 2.7.4.3). Catalysed by adenylate kinase: GBA63_04550, GBA63_14085.
4. ADP <=> ATP. ATP + NDP <=> ADP + Nucleoside triphosphate (R00331, EC 2.7.4.6). Catalysed by nucleoside-diphosphate kinase: GBA63_11025.

Deoxyribonucleotide biosynthesis, ADP/GDP/CDP/UDP => dATP/dGTP/dCTP/dUTP (module M00053, partly present)
1. ADP => dADP. dADP + Thioredoxin disulfide + H2O <=> Thioredoxin + ADP (R02017, EC 1.17.4.1). Catalysed by ribonucleoside-diphosphate reductase alpha chain: GBA63_16070, GBA63_22605.
2. dADP <=> dATP. ATP + dADP <=> ADP + dATP (R01137, EC 2.7.4.6). Catalysed by nucleoside-diphosphate kinase: GBA63_11025.
3. New starting compound: GDP => dGDP. dGDP + Thioredoxin disulfide + H2O <=> GDP + Thioredoxin (R02019, EC 1.17.4.1). Catalysed by ribonucleoside-diphosphate reductase alpha chain: GBA63_16070, GBA63_22605.
4. dGDP <=> dGTP. ATP + dGDP <=> ADP + dGTP (R01857, EC 2.7.4.6). Catalysed by nucleoside-diphosphate kinase: GBA63_11025.
5. New starting compound: CDP => dCDP. dCDP + Thioredoxin disulfide + H2O <=> Thioredoxin + CDP (R02024, EC 1.17.4.1). Catalysed by ribonucleoside-diphosphate reductase alpha chain: GBA63_16070, GBA63_22605.
6. dCDP => dCTP. ATP + dCDP <=> ADP + dCTP (R02326, EC 2.7.4.6). Catalysed by nucleoside-diphosphate kinase: GBA63_11025.
7. New starting compound: UDP => dUDP. dUDP + Thioredoxin disulfide + H2O <=> Thioredoxin + UDP (R02018, EC 1.17.4.1). Catalysed by ribonucleoside-diphosphate reductase alpha chain: GBA63_16070, GBA63_22605.
8. dUDP => dUTP. ATP + dUDP <=> ADP + dUTP (R02331, EC 2.7.4.6). Catalysed by nucleoside-diphosphate kinase: GBA63_11025.

Adenine ribonucleotide degradation, AMP => Urate (module M00958, partly present)
1. AMP => IMP. Reaction R00181. No gene is listed for this step.
2. IMP => Inosine. IMP + H2O <=> Inosine + Orthophosphate (R01126, EC 3.1.3.5). Catalysed by 5'-nucleotidase: GBA63_17815, GBA63_17855; 5'/3'-nucleotidase: surE (GBA63_05250).
3. From the substrate of step 1: AMP => Adenosine. AMP + H2O <=> Adenosine + Orthophosphate (R00183, EC 3.1.3.5). Catalysed by 5'-nucleotidase: GBA63_17815, GBA63_17855; 5'/3'-nucleotidase: surE.
4. Adenosine => Inosine. Adenosine + H2O <=> Inosine + Ammonia (R01560, EC 3.5.4.4). Catalysed by purine-nucleoside/S-methyl-5'-thioadenosine phosphorylase / adenosine deaminase: GBA63_10725.
5. Inosine <=> Hypoxanthine. Inosine + Orthophosphate <=> Hypoxanthine + alpha-D-Ribose 1-phosphate (R01863, EC 2.4.2.1). Catalysed by purine-nucleoside phosphorylase: GBA63_15420; purine-nucleoside/S-methyl-5'-thioadenosine phosphorylase / adenosine deaminase: GBA63_10725.
6. Hypoxanthine => Xanthine. Reaction R01768 or R01769. No gene is listed for this step.
7. Xanthine => Urate. Reaction R02103 or R02107. No gene is listed for this step.

Guanine ribonucleotide degradation, GMP => Urate (module M00959, partly present)
1. GMP => Guanosine. GMP + H2O <=> Guanosine + Orthophosphate (R01227, EC 3.1.3.5). Catalysed by 5'-nucleotidase: GBA63_17815, GBA63_17855; 5'/3'-nucleotidase: surE.
2. Guanosine <=> Guanine. Guanosine + Orthophosphate <=> Guanine + alpha-D-Ribose 1-phosphate (R02147, EC 2.4.2.1). Catalysed by purine-nucleoside phosphorylase: GBA63_15420; purine-nucleoside/S-methyl-5'-thioadenosine phosphorylase / adenosine deaminase: GBA63_10725.
3. Guanine => Xanthine. Reaction R01676. No gene is listed for this step.
4. Xanthine => Urate. Reaction R02103 or R02107. No gene is listed for this step.

Further reactions
* Urate => 5-Hydroxyisourate. Urate + Oxygen + H2O <=> 5-Hydroxyisourate + Hydrogen peroxide (R02106, EC 1.7.3.3). Catalysed by urate oxidase: pucL (GBA63_15660).
* 5-Hydroxyisourate => 5-Hydroxy-2-oxo-4-ureido-2,5-dihydro-1H-imidazole-5-carboxylate. 5-Hydroxyisourate + H2O <=> 5-Hydroxy-2-oxo-4-ureido-2,5-dihydro-1H-imidazole-5-carboxylate (R06601, EC 3.5.2.17). Catalysed by 5-hydroxyisourate hydrolase: uraH (GBA63_15665).
* 5-Hydroxy-2-oxo-4-ureido-2,5-dihydro-1H-imidazole-5-carboxylate => (S)-Allantoin. 5-Hydroxy-2-oxo-4-ureido-2,5-dihydro-1H-imidazole-5-carboxylate <=> (S)-Allantoin + CO2 (R06604, EC 4.1.1.97). Catalysed by 2-oxo-4-hydroxy-4-carboxy-5-ureidoimidazoline decarboxylase: uraD (GBA63_15655).
* 1-(5'-Phosphoribosyl)-5-amino-4-imidazolecarboxamide <=> 5-Amino-4-imidazolecarboxyamide. 1-(5'-Phosphoribosyl)-5-amino-4-imidazolecarboxamide + Diphosphate <=> 5-Amino-4-imidazolecarboxyamide + 5-Phospho-alpha-D-ribose 1-diphosphate (R04378, EC 2.4.2.7). Catalysed by adenine phosphoribosyltransferase: GBA63_10360.
* Hypoxanthine => IMP. IMP + Diphosphate <=> Hypoxanthine + 5-Phospho-alpha-D-ribose 1-diphosphate (R01132, EC 2.4.2.8). Catalysed by hypoxanthine phosphoribosyltransferase: hpt (GBA63_14385).
* Adenine <=> Deoxyadenosine. Deoxyadenosine + Orthophosphate <=> Adenine + 2-Deoxy-D-ribose 1-phosphate (R02557, EC 2.4.2.1). Catalysed by purine-nucleoside phosphorylase: GBA63_15420.
* dAMP <=> dADP. ATP + dAMP <=> ADP + dADP (R01547, EC 2.7.4.3). Catalysed by adenylate kinase: GBA63_04550, GBA63_14085.
* dAMP <=> Deoxyadenosine. dAMP + H2O <=> Deoxyadenosine + Orthophosphate (R02088, EC 3.1.3.5). Catalysed by 5'-nucleotidase: GBA63_17815, GBA63_17855; 5'/3'-nucleotidase: surE.
* Deoxyinosine <=> Hypoxanthine. Deoxyinosine + Orthophosphate <=> Hypoxanthine + 2-Deoxy-D-ribose 1-phosphate (R02748, EC 2.4.2.1). Catalysed by purine-nucleoside phosphorylase: GBA63_15420.
* AMP <=> Adenine. AMP + Diphosphate <=> Adenine + 5-Phospho-alpha-D-ribose 1-diphosphate (R00190, EC 2.4.2.7). Catalysed by adenine phosphoribosyltransferase: GBA63_10360.
* Adenosine <=> Adenine. Adenosine + Orthophosphate <=> Adenine + alpha-D-Ribose 1-phosphate (R01561, EC 2.4.2.1). Catalysed by purine-nucleoside phosphorylase: GBA63_15420; purine-nucleoside/S-methyl-5'-thioadenosine phosphorylase / adenosine deaminase: GBA63_10725.
* Xanthine => Xanthosine 5'-phosphate. Xanthosine 5'-phosphate + Diphosphate <=> Xanthine + 5-Phospho-alpha-D-ribose 1-diphosphate (R02142, EC 2.4.2.8). Catalysed by hypoxanthine phosphoribosyltransferase: hpt.
* Xanthosine 5'-phosphate => Xanthosine. Xanthosine 5'-phosphate + H2O <=> Xanthosine + Orthophosphate (R02719, EC 3.1.3.5). Catalysed by 5'-nucleotidase: GBA63_17815, GBA63_17855; 5'/3'-nucleotidase: surE.
* Xanthosine <=> Xanthine. Xanthosine + Orthophosphate <=> Xanthine + alpha-D-Ribose 1-phosphate (R02297, EC 2.4.2.1). Catalysed by purine-nucleoside phosphorylase: GBA63_15420.
* Allantoate => (S)-Ureidoglycine. Allantoate + H2O <=> (S)-Ureidoglycine + Ammonia + CO2 (R02423, EC 3.5.3.9). Catalysed by allantoate deiminase: GBA63_03910.
* ADP => P1,P4-Bis(5'-adenosyl)tetraphosphate. ADP + ATP <=> Orthophosphate + P1,P4-Bis(5'-adenosyl)tetraphosphate (R00126, EC 2.7.7.53). Catalysed by ATP adenylyltransferase: GBA63_21485.
* Guanine => GMP. GMP + Diphosphate <=> Guanine + 5-Phospho-alpha-D-ribose 1-diphosphate (R01229, EC 2.4.2.8). Catalysed by hypoxanthine phosphoribosyltransferase: hpt.
* dGTP => dGMP. dGTP + H2O <=> dGMP + Diphosphate (R01855, EC 3.6.1.-). Catalysed by XTP/dITP diphosphohydrolase: GBA63_05135.
* dGMP <=> Deoxyguanosine. dGMP + H2O <=> Deoxyguanosine + Orthophosphate (R01968, EC 3.1.3.5). Catalysed by 5'-nucleotidase: GBA63_17815, GBA63_17855; 5'/3'-nucleotidase: surE.
* dGMP <=> dGDP. ATP + dGMP <=> ADP + dGDP (R02090, EC 2.7.4.8). Catalysed by guanylate kinase: GBA63_10570.
* N6-Succino-2-amino-2'-deoxyadenylate => dZMP. N6-Succino-2-amino-2'-deoxyadenylate <=> dZMP + Fumarate (R12851, EC 4.3.2.2). Catalysed by adenylosuccinate lyase: GBA63_07330.
* dZMP => dZDP. dZMP + ATP <=> dZDP + ADP (R12852, EC 2.7.4.8). Catalysed by guanylate kinase: GBA63_10570.
* dZDP => dZTP. dZDP + ATP <=> dZTP + ADP (R12853, EC 2.7.4.6). Catalysed by nucleoside-diphosphate kinase: GBA63_11025.
* Deoxyguanosine <=> Guanine. Deoxyguanosine + Orthophosphate <=> Guanine + 2-Deoxy-D-ribose 1-phosphate (R01969, EC 2.4.2.1). Catalysed by purine-nucleoside phosphorylase: GBA63_15420.
* GTP => Guanosine 3'-diphosphate 5'-triphosphate. ATP + GTP <=> AMP + Guanosine 3'-diphosphate 5'-triphosphate (R00429, EC 2.7.6.5). Catalysed by GTP diphosphokinase / guanosine-3',5'-bis(diphosphate) 3'-diphosphatase: GBA63_09785.
* Guanosine 3'-diphosphate 5'-triphosphate <=> Guanosine 3',5'-bis(diphosphate). Guanosine 3'-diphosphate 5'-triphosphate + H2O <=> Guanosine 3',5'-bis(diphosphate) + Orthophosphate (R03409, EC 3.6.1.11, 3.6.1.40). Catalysed by exopolyphosphatase / guanosine-5'-triphosphate,3'-diphosphate pyrophosphatase: GBA63_16585.
* Guanosine 3',5'-bis(diphosphate) <=> GDP. Guanosine 3',5'-bis(diphosphate) + H2O <=> GDP + Diphosphate (R00336, EC 3.1.7.2). Catalysed by GTP diphosphokinase / guanosine-3',5'-bis(diphosphate) 3'-diphosphatase: GBA63_09785.
* IDP <=> ITP. ATP + IDP <=> ADP + ITP (R00722, EC 2.7.4.6). Catalysed by nucleoside-diphosphate kinase: GBA63_11025.
* ITP => IMP. ITP + H2O <=> IMP + Diphosphate (R00720, EC 3.6.1.66). Catalysed by XTP/dITP diphosphohydrolase: GBA63_05135.
* ADP-ribose => D-Ribose 5-phosphate. ADP-ribose + H2O <=> AMP + D-Ribose 5-phosphate (R01054, EC 3.6.1.13, 3.6.1.-). Catalysed by ADP-ribose diphosphatase: GBA63_02380, GBA63_02535.
* alpha-D-Ribose 1-phosphate <=> D-Ribose 5-phosphate (R01057, EC 5.4.2.7). Catalysed by phosphopentomutase: GBA63_15390.
* XTP => Xanthosine 5'-phosphate. XTP + H2O <=> Xanthosine 5'-phosphate + Diphosphate (R02720, EC 3.6.1.66). Catalysed by XTP/dITP diphosphohydrolase: GBA63_05135.
* dIDP <=> dITP. ATP + dIDP <=> ADP + dITP (R03530, EC 2.7.4.6). Catalysed by nucleoside-diphosphate kinase: GBA63_11025.
* dITP => 2'-Deoxyinosine 5'-phosphate. dITP + H2O <=> 2'-Deoxyinosine 5'-phosphate + Diphosphate (R03531, EC 3.6.1.66). Catalysed by XTP/dITP diphosphohydrolase: GBA63_05135.
* 2',3'-Cyclic AMP => 3'-AMP. 2',3'-Cyclic AMP + H2O <=> 3'-AMP (R03537, EC 3.1.4.16). Catalysed by 2',3'-cyclic-nucleotide 2'-phosphodiesterase: GBA63_06230.
* 3'-AMP => Adenosine. 3'-AMP + H2O <=> Adenosine + Orthophosphate (R01562, EC 3.1.3.6). Catalysed by 5'/3'-nucleotidase: surE.
* 2',3'-Cyclic GMP => Guanosine 3'-phosphate. 2',3'-Cyclic GMP + H2O <=> Guanosine 3'-phosphate (R05135, EC 3.1.4.16). Catalysed by 2',3'-cyclic-nucleotide 2'-phosphodiesterase: GBA63_06230.
* Guanosine 3'-phosphate => Guanosine. Guanosine 3'-phosphate + H2O <=> Guanosine + Orthophosphate (R02148, EC 3.1.3.6). Catalysed by 5'/3'-nucleotidase: surE.
* Sulfate => Adenylyl sulfate. ATP + Sulfate <=> Diphosphate + Adenylyl sulfate (R00529, EC 2.7.7.4). Catalysed by sulfate adenylyltransferase: sat (GBA63_04955), sat (GBA63_07090).
* Adenylyl sulfate => 3'-Phosphoadenylyl sulfate. ATP + Adenylyl sulfate <=> ADP + 3'-Phosphoadenylyl sulfate (R00509, EC 2.7.1.25). Catalysed by adenylylsulfate kinase: cysC (GBA63_04945), cysC (GBA63_07095).
* Adenylyl sulfate => P1,P4-Bis(5'-adenosyl)tetraphosphate. Adenylyl sulfate + ATP <=> Sulfate + P1,P4-Bis(5'-adenosyl)tetraphosphate (R01618, EC 2.7.7.53). Catalysed by ATP adenylyltransferase: GBA63_21485.

Compounds on the reference map, across all species
ATP; ADP; CO2; Ammonia; AMP; GDP; Glycine; DNA; GTP; RNA; Glyoxylate; 3'-Phosphoadenylyl sulfate; Adenosine 3',5'-bisphosphate; Sulfate; L-Glutamine; ITP; Urea; IDP; D-Ribose 5-phosphate; 5-Phospho-alpha-D-ribose 1-diphosphate; IMP; dATP; GMP; Adenine; Carbamoyl phosphate; dADP; Oxalate; Adenosine; Adenylyl sulfate; Guanine; Hypoxanthine; dGTP; HCO3-; Inosine; ADP-ribose; Deoxyguanosine; dAMP; dGDP; dGMP; Urate; Xanthine; Guanosine; Allantoate; Deoxyadenosine; 3',5'-Cyclic AMP; (S)-Ureidoglycolate; alpha-D-Ribose 1-phosphate; Xanthosine 5'-phosphate; XTP; Oxalureate; 3',5'-Cyclic GMP; Guanosine 3',5'-bis(diphosphate); P1,P4-Bis(5'-adenosyl)tetraphosphate; P1,P4-Bis(5'-guanosyl) tetraphosphate; dIDP; dITP; 3'-AMP; Oxamate; Xanthosine; (S)-Ureidoglycine; (R)(-)-Allantoin; (S)-Allantoin; 2',3'-Cyclic AMP; N-Formiminoglycine; 5-Phosphoribosylamine; Aminoimidazole ribotide; Adenosine tetraphosphate; Inosine 5'-tetraphosphate; N6-(1,2-Dicarboxyethyl)-AMP; 5'-Phosphoribosylglycinamide; 5-Amino-4-imidazolecarboxyamide; 5'-Phosphoribosyl-N-formylglycinamide; P1,P4-Bis(5'-xanthosyl) tetraphosphate; Guanosine 3'-diphosphate 5'-triphosphate; 2-(Formamido)-N1-(5'-phosphoribosyl)acetamidine; 1-(5'-Phosphoribosyl)-5-amino-4-imidazolecarboxamide; 1-(5'-Phosphoribosyl)-5-formamido-4-imidazolecarboxamide; 1-(5-Phospho-D-ribosyl)-5-amino-4-imidazolecarboxylate; 1-(5'-Phosphoribosyl)-5-amino-4-(N-succinocarboxamide)-imidazole; 5-Aminoimidazole; Deoxyinosine; Urate-3-ribonucleoside; 5-Ureido-4-imidazole carboxylate; 5-Amino-4-imidazole carboxylate; Acetyl adenylate; Guanosine 3'-phosphate; 2',3'-Cyclic GMP; Imidazolone; 2'-Deoxyinosine 5'-phosphate; P1,P3-Bis(5'-adenosyl) triphosphate; 5'-Benzoylphosphoadenosine; 5'-Butyrylphosphoinosine; 5-Hydroxyisourate; 5-Hydroxy-2-oxo-4-ureido-2,5-dihydro-1H-imidazole-5-carboxylate; 5-Carboxyamino-1-(5-phospho-D-ribosyl)imidazole; N6-Succino-2-amino-2'-deoxyadenylate; dZMP; dZDP; dZTP; 8-Hydroxyadenine; 2,8-Dihydroxyadenine

Modules complete in this genome
* De novo purine biosynthesis, PRPP + glutamine => IMP (M00048)
* Adenine ribonucleotide biosynthesis, IMP => ADP,ATP (M00049)
* Guanine ribonucleotide biosynthesis, IMP => GDP,GTP (M00050)

Related pathways
* Pentose phosphate pathway; Arginine biosynthesis; Alanine, aspartate and glutamate metabolism; Glycine, serine and threonine metabolism; Histidine metabolism; Glyoxylate and dicarboxylate metabolism; Thiamine metabolism; Riboflavin metabolism; Folate biosynthesis
